# Palmitate Biosynthesis 2 (SMP0555034)

Organism: Escherichia coli O113:H21
Category: Metabolite Pathway / Metabolic

## Summary
Palmitate is synthesized by stepwise condensation of C2 units to a growing acyl chain. Each elongation cycle results in the addition of two carbons to the acyl chain, and consists of four separate reactions. The pathway starts with acetyl-CoA interacting with hydrogen carbonate through an ATP driven acetyl-CoA carboxylase resulting in a phosphate, an ADP , a hydrogen ion and a malonyl-CoA. The latter compound interacts with a holo-[acp] through a malonyl-CoA-ACP transacylase resulting in a CoA and a malonyl-[acp]. This compound interacts with hydrogen ion, acetyl-CoA through a KASIII resulting in a CoA, carbon dioxide and an acetoacetyl-[acp]. The latter compound interacts with a hydrogen ion through a NADPH driven 3-oxoacyl-[acyl-carrier-protein] reductase resulting in an NADP and a (R) 3-Hydroxybutanoyl-[acp](1). This compound is then dehydrated by a 3-hydroxyacyl-[acyl-carrier-protein] dehydratase resulting in the release of water and a crotonyl-[acp](2). The crotonyl-[acp] interacts with a hydrogen ion through a NADH enoyl-[acyl-carrier-protein] reductase(NAD) resulting in NAD and a butyryl-[acp](3). The butyryl-[acp] interacts with a hydrogen ion, a malonyl-[acp] through a KASI resulting in a holo-[acp],carbon dioxide and a 3-oxo-hexanoyl-[acp](4). The 3-oxo-hexanoyl-[acp] interacts with a hydrogen ion through a NADPH driven 3-oxoacyl-[acyl-carrier-protein] reductase resulting in an NADP and a (R) 3-Hydroxyhexanoyl-[acp](1). This compound is then dehydrated by a 3-hydroxyacyl-[acyl-carrier-protein] dehydratase resulting in the release of water and a trans hex-2-enoyl-[acp](2). The trans hex-2-enoyl-[acp] interacts with a hydrogen ion through a NADH enoyl-[acyl-carrier-protein] reductase(NAD) resulting in NAD and a hexanoyl-[acp](3). The hexanoyl-[acp] interacts with a hydrogen ion, a malonyl-[acp] through a KASI resulting in a holo-[acp],carbon dioxide and a 3-oxo-octanoyl-[acp](4). The 3-oxo-octanoyl-[acp] interacts with a hydrogen ion through a NADPH driven 3-oxoacyl-[acyl-carrier-protein] reductase resulting in an NADP and a (R) 3-Hydroxyoctanoyl-[acp](1). This compound is then dehydrated by a 3-hydroxyacyl-[acyl-carrier-protein] dehydratase resulting in the release of water and a trans oct-2-enoyl-[acp](2). The trans oct-2-enoyl-[acp] interacts with a hydrogen ion through a NADH enoyl-[acyl-carrier-protein] reductase(NAD) resulting in NAD and a octanoyl-[acp](3). The octanoyl-[acp] interacts with a hydrogen ion, a malonyl-[acp] through a KASI resulting in a holo-[acp],carbon dioxide and a 3-oxo-decanoyl-[acp](4). The 3-oxo-decanoyl-[acp] interacts with a hydrogen ion through a NADPH driven 3-oxoacyl-[acyl-carrier-protein] reductase resulting in an NADP and a (R) 3-Hydroxydecanoyl-[acp](1). This compound is then dehydrated by a 3-hydroxyacyl-[acyl-carrier-protein] dehydratase resulting in the release of water and a trans-delta2-decenoyl-[acp](2). The a trans-delta2-decenoyl-[acp] interacts with a hydrogen ion through a NADH enoyl-[acyl-carrier-protein] reductase(NAD) resulting in NAD and a decanoyl-[acp](3). The decanoyl-[acp] interacts with a malonyl-[acp] through a KASI resulting in a holo-[acp],carbon dioxide and a 3-oxo-dodecanoyl-[acp](4). The 3-oxo-dodecanoyl-[acp ]interacts with a hydrogen ion through a NADPH driven 3-oxoacyl-[acyl-carrier-protein] reductase resulting in an NADP and a (R) 3-Hydroxydodecanoyl-[acp](1). This compound is then dehydrated by a 3-hydroxyacyl-[acyl-carrier-protein] dehydratase resulting in the release of water and a trans dodec-2-enoyl-[acp](2). The trans dodec-2-enoyl-[acp] interacts with a hydrogen ion through a NADH enoyl-[acyl-carrier-protein] reductase(NAD) resulting in NAD and a dodecanoyl-[acp](3). This compound can either react with water spontaneously resulting in a hydrogen ion, a holo-[acp] and a dodecanoic acid or it interacts with a hydrogen ion, a malonyl-[acp] through a KASI resulting in a holo-[acp],carbon dioxide and a 3-oxo-myristoyl-[acp](4). The 3-oxo-myristoyl-[acp] interacts with a hydrogen ion through a NADPH driven 3-oxoacyl-[acyl-carrier-protein] reductase resulting in an NADP and a (3R) 3-Hydroxymyristoyl-[acp](1). This compound is then dehydrated by a 3-hydroxyacyl-[acyl-carrier-protein] dehydratase resulting in the release of water and a trans tetradec-2-enoyl-[acp](2). This compound interacts with a hydrogen ion, through a NADH-driven KASI resulting in a NAD and a myristoyl-[acp]. Myristoyl-[acp] with a hydrogen ion, a malonyl-[acp] through a KASI resulting in a holo-[acp],carbon dioxide and a 3-oxo-palmitoyl-[acp](4). The 3-oxo-palmitoyl-[acp] interacts with a hydrogen ion through a NADPH driven 3-oxoacyl-[acyl-carrier-protein] reductase resulting in an NADP and a (3R) 3-Hydroxypalmitoyl-[acp](1). This compound is then dehydrated by a 3-hydroxyacyl-[acyl-carrier-protein] dehydratase resulting in the release of water and a trans hexadecenoyl-[acp](2). The trans hexadecenoyl-[acp] interacts with a hydrogen ion through a NADH enoyl-[acyl-carrier-protein] reductase(NAD) resulting in NAD and a palmitoyl-[acp](3). Palmitoyl then reacts with water spontaneously resulting in a hydrogen ion, a holo-[acp] and palmitic acid. No integral membrane protein required for long chain fatty acid uptake has been identified in E. coli. The transport of long chain fatty acids across the cytoplasmic membrane is dependent on fatty acyl-CoA synthetase. An energised membrane is necessary for fatty acid transport and it has been suggested that uncharged fatty acids flip across the inner membrane by diffusion.

## Reactions among these elements
1. 3-oxo-myristoyl-[acp]  + Hydrogen Ion + NADPH => NADP + (3R)-3-hydroxymyristoyl-[acp] ; enzyme: 3-oxoacyl-[acyl-carrier-protein] reductase
2. acetoacetyl-[acp]  + Hydrogen Ion + NADPH => NADP + (R)-3-hydroxybutanoyl-[acp]; enzyme: 3-oxoacyl-[acyl-carrier-protein] reductase
3. 3-oxo-dodecanoyl-[acp]  + Hydrogen Ion + NADPH => NADP + (R)-3-hydroxydodecanoyl-[acp] ; enzyme: 3-oxoacyl-[acyl-carrier-protein] reductase
4. 3-oxo-hexanoyl-[acp]  + Hydrogen Ion + NADPH => (R)-3-hydroxyhexanoyl-[acp]  + NADP; enzyme: 3-oxoacyl-[acyl-carrier-protein] reductase
5. 3-oxo-octanoyl-[acp]  + Hydrogen Ion + NADPH => NADP + (R)-3-hydroxyoctanoyl-[acp] ; enzyme: 3-oxoacyl-[acyl-carrier-protein] reductase
6. 3-oxo-palmitoyl-[acp]  + Hydrogen Ion + NADPH => NADP + (R)-3-hydroxypalmitoyl-[acp] ; enzyme: 3-oxoacyl-[acyl-carrier-protein] reductase
7. 3-oxo-decanoyl-[acp]  + Hydrogen Ion + NADPH => NADP + an (R)-3-hydroxydecanoyl-[acp] ; enzyme: 3-oxoacyl-[acyl-carrier-protein] reductase

## Proteins
Acetyl-CoA carboxylase; Acetyl-coenzyme A carboxylase carboxyl transferase subunit beta; Biotin carboxylase; Biotin carboxyl carrier protein of acetyl-CoA carboxylase; Malonyl CoA-acyl carrier protein transacylase; 3-oxoacyl-[acyl-carrier-protein] synthase 3; 3-oxoacyl-[acyl-carrier-protein] reductase; (3R)-hydroxymyristoyl-[acyl-carrier-protein] dehydratase; Enoyl-[acyl-carrier-protein] reductase [NADH]; 3-oxoacyl-[acyl-carrier-protein] synthase 1; Pyruvate dehydrogenase

## Genes in the diagram
fabG, fabZ, fabI, fabB

## Compounds and other labels in the diagram
(3R)-3-hydroxymyristoyl-[acp] ; (R)-3-hydroxybutanoyl-[acp]; (R)-3-hydroxydodecanoyl-[acp] ; (R)-3-hydroxyhexanoyl-[acp] ; (R)-3-hydroxyoctanoyl-[acp] ; (R)-3-hydroxypalmitoyl-[acp] ; 3-oxo-decanoyl-[acp] ; 3-oxo-dodecanoyl-[acp] ; 3-oxo-hexanoyl-[acp] ; 3-oxo-myristoyl-[acp] ; 3-oxo-octanoyl-[acp] ; 3-oxo-palmitoyl-[acp]; acetoacetyl-[acp]; Acetyl-CoA; a holo-[acyl-carrier protein]; a malonyl-[acp]; an (R)-3-hydroxydecanoyl-[acp] ; a trans-Δ2-decenoyl-[acp] ; butyryl-[acp] ; crotonyl-[acp] ; decanoyl-[acp] ; Dodecanoate (N-C12:0); dodecanoyl-[acp] ; hexanoyl-[acyl-carrier-protein] ; Lipoic Acid; Malonyl-CoA;  myristoyl-[acp]; NAD; NADH; NAD  H+; NADP; NADPH; Octanoyl-[acyl-carrier protein]; Palmitic acid; palmitoyl-[acp]; trans dodec-2-enoyl-[acp]; trans hex-2-enoyl-[acp]; trans hexadecenoyl-[acp];  trans oct-2-enoyl-[acp] ; trans tetradec-2-enoyl-[acp]

## References
PMID 1355089, PMID 9339543, PMID 9278503, PMID 3040739